Organism: Selaginella moellendorffii
Source: MapMan bin assignment (PLAZA 5.0)

Genes assigned to this bin (2):
- SMO357G0001
- SMO203G0172

MapMan bin: Vesicle trafficking > post-Golgi trafficking > target membrane fusion > membrane fusion complexes > Qa-type SNARE components > SYP3-group component
Identifier: 22.3.5.1.1.3
Parent bin: Vesicle trafficking > post-Golgi trafficking > target membrane fusion > membrane fusion complexes > Qa-type SNARE components
